Lipopolysaccharide biosynthesis in Muribaculaceae bacterium sp6 (metagenomic species pangenome msp_0199)
Subsystem of Gut microbiome atlas model msp_0199, a genome-scale metabolic model of Muribaculaceae bacterium sp6 (metagenomic species pangenome msp_0199). It holds 13 reactions.
The model file names no subsystems; reactions are grouped by the subsystem or pathway that their identifiers have in BiGG, VMH, KEGG or MetaCyc, so a group may be only a fragment of its pathway.

1. 2-Dehydro-3-deoxy-D-octonate-8-phosphate (rxn02331), EC 2.5.1.55, 4.1.2.16
   H2O + Phosphoenolpyruvate + D-Arabinose5-phosphate => Phosphate + H+ + 3-Deoxy-D-manno-octulosonate8-phosphate  (cytosol)

2. 3-Deoxy-D-manno-octulosonate-8-phosphate 8-phosphohydrolase (rxn02404), EC 3.1.3.45
   H2O + 3-Deoxy-D-manno-octulosonate8-phosphate => Phosphate + H+ + KDO  (cytosol)

3. CTP:3-deoxy-D-manno-octulosonate cytidylyltransferase (rxn02405), EC 2.7.7.38
   CTP + KDO => PPi + CMP-KDO  (cytosol)

4. 3-deoxy-D-manno-octulosonic acid transferase (rxn03182), EC 2.-.-.-
   CMP-KDO + Lipid IV(A) <=> CMP + KDO-lipid IV(A)  (cytosol)

5. 3-deoxy-D-manno-octulosonic acid transferase (rxn03439), EC 2.-.-.-
   CMP-KDO + KDO-lipid IV(A) <=> CMP + kdo2-lipid iva  (cytosol)

6. Endotoxin Synthesis (lauroyl transferase) (rxn06865), EC 2.3.1.-
   kdo2-lipid iva + Dodecanoyl-ACP => Lauroyl-KDO2-lipid IV(A) + ACP  (cytosol)

7. D-glycero-D-manno-heptose 1,7-bisphosphate phosphatase (rxn03919), EC 3.1.-.-
   H2O + D-Glycero-D-manno-heptose1-7-bisphosphate => Phosphate + H+ + D-Glycero-D-manno-heptose1-phosphate  (cytosol)

8. (R)-3-Hydroxytetradecanoly-[acyl-carrier-protein]:UDP-N-acetyl- (rxn06729), EC 2.3.1.129
   UDP-N-acetylglucosamine + HMA => UDP-3-O-(beta-hydroxymyristoyl)-N-acetylglucosamine + ACP  (cytosol)

9. UDP-3-O-acetylglucosamine deacetylase (rxn03146), EC 3.5.1.-
   H2O + UDP-3-O-(beta-hydroxymyristoyl)-N-acetylglucosamine => Acetate + UDP-3-O-(beta-hydroxymyristoyl)-D-glucosamine  (cytosol)

10. UDP-3-O-(3-hydroxymyristoyl)glucosamine acyltransferase (rxn06723), EC 2.3.1.-
   UDP-3-O-(beta-hydroxymyristoyl)-D-glucosamine + HMA => H+ + UDP-2,3-bis(3-hydroxytetradecanoyl)glucosamine + ACP  (cytosol)

11. UDP-2,3-bis(3-hydroxytetradecanoyl)glucosamine diphosphatase (rxn03130), EC 3.6.1.-
   H2O + UDP-2,3-bis(3-hydroxytetradecanoyl)glucosamine => UMP + Lipid X  (cytosol)

12. UDP-2,3-bis(3-hydroxytetradecanoyl)-beta-D-glucosamine:2,3-bis-(3- (rxn03159), EC 2.4.1.182
   UDP-2,3-bis(3-hydroxytetradecanoyl)glucosamine + Lipid X <=> UDP + Lipid A disaccharide  (cytosol)

13. ATP:2,3,2',3'-tetrakis(3-hydroxytetradecanoyl)-D-glucosaminyl-beta- (rxn03181), EC 2.7.1.130
   ATP + Lipid A disaccharide => ADP + Lipid IV(A)  (cytosol)